A KEGG organism pathway
Organism: Streptomyces explomaris (Prokaryotes > Bacteria > Actinomycetota > Streptomyces)
Projected from a reference pathway through KEGG orthologs, so not all of it need apply to this organism.
Only part of this genome's gene assignments is listed here.

Reactions
  7,8-Dihydroneopterin 3'-triphosphate => 7,8-Dihydroneopterin. 7,8-Dihydroneopterin 3'-triphosphate + 3 H2O <=> 7,8-Dihydroneopterin + 3 Orthophosphate (R04620, EC 3.1.3.1). Catalysed by alkaline phosphatase D: SLV14_000120, SLV14_000736, SLV14_005639, SLV14_005857.
  7,8-Dihydroneopterin => 6-(Hydroxymethyl)-7,8-dihydropterin. 7,8-Dihydroneopterin <=> Glycolaldehyde + 6-(Hydroxymethyl)-7,8-dihydropterin (R03504, EC 4.1.2.25). Catalysed by 7,8-dihydroneopterin aldolase/epimerase/oxygenase: folB (SLV14_003429).
  6-(Hydroxymethyl)-7,8-dihydropterin => 6-Hydroxymethyl-7,8-dihydropterin diphosphate. ATP + 6-(Hydroxymethyl)-7,8-dihydropterin <=> AMP + 6-Hydroxymethyl-7,8-dihydropterin diphosphate (R03503, EC 2.7.6.3). Catalysed by 2-amino-4-hydroxy-6-hydroxymethyldihydropteridine diphosphokinase: folK (SLV14_003428).
  6-(Hydroxymethyl)-7,8-dihydropterin => Dihydropteroate. 6-(Hydroxymethyl)-7,8-dihydropterin + 4-Aminobenzoate <=> Dihydropteroate + H2O (R03066, EC 2.5.1.15). Catalysed by dihydropteroate synthase: folP (SLV14_003431).
  6-Hydroxymethyl-7,8-dihydropterin diphosphate => Dihydropteroate. 6-Hydroxymethyl-7,8-dihydropterin diphosphate + 4-Aminobenzoate <=> Diphosphate + Dihydropteroate (R03067, EC 2.5.1.15). Catalysed by dihydropteroate synthase: folP.
  GTP => 2,5-Diamino-6-(5-phospho-D-ribosylamino)pyrimidin-4(3H)-one. GTP + 4 H2O <=> Formate + 2,5-Diamino-6-(5-phospho-D-ribosylamino)pyrimidin-4(3H)-one + 2 Orthophosphate (R00425, EC 3.5.4.25). Catalysed by GTP cyclohydrolase II: ribA (SLV14_007105).
  GTP => (8S)-3',8-Cyclo-7,8-dihydroguanosine 5'-triphosphate. GTP + S-Adenosyl-L-methionine + Reduced acceptor <=> (8S)-3',8-Cyclo-7,8-dihydroguanosine 5'-triphosphate + 5'-Deoxyadenosine + L-Methionine + Acceptor (R09394, EC 4.1.99.22). Catalysed by GTP 3',8-cyclase: moaA (SLV14_006088).
  (8S)-3',8-Cyclo-7,8-dihydroguanosine 5'-triphosphate => Precursor Z. (8S)-3',8-Cyclo-7,8-dihydroguanosine 5'-triphosphate + H2O <=> Precursor Z + Diphosphate (R11372, EC 4.6.1.17). Catalysed by cyclic pyranopterin monophosphate synthase: moaC (SLV14_004746).
  7,8-Dihydroneopterin => 7,8-Dihydroxanthopterin. 7,8-Dihydroneopterin + Oxygen <=> 7,8-Dihydroxanthopterin + Formate + Glycolaldehyde (R11037, EC 1.13.11.81). Catalysed by 7,8-dihydroneopterin aldolase/epimerase/oxygenase: folB.
  7,8-Dihydroneopterin <=> 7,8-Dihydromonapterin (R11073, EC 5.1.99.8). Catalysed by 7,8-dihydroneopterin aldolase/epimerase/oxygenase: folB.
  4a-Hydroxytetrahydrobiopterin => Dihydrobiopterin. 4a-Hydroxytetrahydrobiopterin <=> Dihydrobiopterin + H2O (R04734, EC 4.2.1.96). Catalysed by 4a-hydroxytetrahydrobiopterin dehydratase: SLV14_001355.
  Chorismate => 4-Amino-4-deoxychorismate. Chorismate + L-Glutamine <=> 4-Amino-4-deoxychorismate + L-Glutamate (R01716, EC 2.6.1.85). Catalysed by para-aminobenzoate synthetase component II: SLV14_004056.

Name of this pathway: Folate biosynthesis - Streptomyces explomaris
KEGG pathway sexp00790
Class: Metabolism > Metabolism of cofactors and vitamins
